Biotin biosynthesis in Parathermosynechococcus lividus PCC 6715

Class: Cofactor biosynthesis. Proteins placed by automatic annotation (unreviewed entries).

Sub-pathway: 7,8-diaminononanoate from 8-amino-7-oxononanoate (SAM route)
Step 1 of 1: adenosylmethionine--8-amino-7-oxononanoate transaminase (EC 2.6.1.62). Genes: bioA (BRW62_07905, A0A2D2Q351)
  (8S)-8-amino-7-oxononanoate + S-adenosyl-L-methionine = S-adenosyl-4-methylsulfanyl-2-oxobutanoate + (7R,8S)-7,8-diammoniononanoate [RHEA:16861]

Sub-pathway: biotin from 7,8-diaminononanoate
Step 1 of 2: dethiobiotin synthase (EC 6.3.3.3). Genes: bioD (BRW62_03780, A0A2D2Q0I2)
  (7R,8S)-7,8-diammoniononanoate + CO2 + ATP = (4R,5S)-dethiobiotin + ADP + phosphate + 3 H(+) [RHEA:15805]
  (7R,8S)-8-amino-7-(carboxyamino)nonanoate + ATP = (4R,5S)-dethiobiotin + ADP + phosphate + H(+) [RHEA:63684]
Step 2 of 2: biotin synthase (EC 2.8.1.6). Genes: bioB (BRW62_09490, A0A2D2Q4Z2)
  (4R,5S)-dethiobiotin + (sulfur carrier)-SH + 2 reduced [2Fe-2S]-[ferredoxin] + 2 S-adenosyl-L-methionine = (sulfur carrier)-H + biotin + 2 5'-deoxyadenosine + 2 L-methionine + 2 oxidized [2Fe-2S]-[ferredoxin] [RHEA:22060]

Not placed at a step:
Member: 8-amino-7-oxononanoate synthase (EC 2.3.1.47). Genes: BRW62_07330 (A0A2D2Q277)
  6-carboxyhexanoyl-[ACP] + L-alanine + H(+) = (8S)-8-amino-7-oxononanoate + holo-[ACP] + CO2 [RHEA:42288]
